Galactose metabolism in Promerops cafer

Class: Carbohydrate metabolism. Proteins placed by automatic annotation (unreviewed entries).

Member: aldose 1-epimerase (EC 5.1.3.3). Genes: Galm (PROCAF_R05353, A0A7K6Y2G5)
  alpha-D-glucose = beta-D-glucose [RHEA:10264]
  alpha-D-galactose = beta-D-galactose [RHEA:28675]
Member: UDP-glucose--hexose-1-phosphate uridylyltransferase (EC 2.7.7.12). Genes: Galt (PROCAF_R10285, A0A7K6X4N9)
  alpha-D-galactose 1-phosphate + UDP-alpha-D-glucose = alpha-D-glucose 1-phosphate + UDP-alpha-D-galactose [RHEA:13989]
Member: UDP-glucose 4-epimerase (EC 5.1.3.2); UDP-N-acetylglucosamine 4-epimerase (EC 5.1.3.7). Genes: Gale (PROCAF_R08705, A0A7K6Y606)
  UDP-alpha-D-glucose = UDP-alpha-D-galactose [RHEA:22168]
  UDP-N-acetyl-alpha-D-glucosamine = UDP-N-acetyl-alpha-D-galactosamine [RHEA:20517]
